Plant reproduction > flowering > autonomous floral-promotion pathway > flowering time factor (FLD)
Solanum lycopersicum, MapMan bin assignment (MapMan store resource 539)

Identifier: 28.1.2.5
Parent bin: Plant reproduction > flowering > autonomous floral-promotion pathway

Genes assigned to this bin (1):
- LOC101267859 (protein FLOWERING LOCUS D)
